One subsystem of EMBL GEMs Tamlana agarivorans JW 26, a genome-scale metabolic model of Tamlana agarivorans JW 26: 44 reactions and 17 genes.
The model file names no subsystems; reactions are grouped by the subsystem or pathway that their identifiers have in BiGG, VMH, KEGG or MetaCyc, so a group may be only a fragment of its pathway.

- H+ [extracellular space] + 2-Phosphoglycolate [extracellular space] ⇌ 2-Phosphoglycolate [cytosol] + H+ [cytosol]. 2 Phosphoglycolate transport inout via proton symport, no gene assigned.
- Adenosine [extracellular space] + H+ [extracellular space] → Adenosine [cytosol] + H+ [cytosol]. Adenosine transport in via proton symport, encoded by WP_067144796.1.
- L-Asparagine [extracellular space] + H+ [extracellular space] ⇌ L-Asparagine [cytosol] + H+ [cytosol]. L asparagine reversible transport via proton symport, no gene assigned.
- L-Aspartate [extracellular space] + H+ [extracellular space] ⇌ L-Aspartate [cytosol] + H+ [cytosol]. L aspartate reversible transport via proton symport, encoded by WP_067148017.1.
- Cadmium [cytosol] + H+ [extracellular space] + Potassium [extracellular space] → H+ [cytosol] + Potassium [cytosol] + Cadmium [extracellular space]. Cadminum transport out via antiport, encoded by WP_067145537.1.
- Citrate [extracellular space] + H+ [extracellular space] + Nickel [extracellular space] → Citrate [cytosol] + H+ [cytosol] + Nickel [cytosol]. Citrate transport in via Ni complex, no gene assigned.
- Co2+ [cytosol] ⇌ Co2+ [extracellular space]. Cobalt (Co+2) transport via diffusion (extracellular to cytoplasm), encoded by WP_067147567.1.
- ATP [cytosol] + Cu2+ [cytosol] + H2O [cytosol] → ADP [cytosol] + H+ [cytosol] + Phosphate [cytosol] + Cu2+ [extracellular space]. Copper export via ATPase (EC 3.6.3.4), encoded by WP_067149003.1.
- Cytidine [extracellular space] + H+ [extracellular space] → Cytidine [cytosol] + H+ [cytosol]. Cytidine transport in via proton symport, encoded by WP_067144796.1.
- Dodecanoate (n-C12:0) [periplasm] + H+ [periplasm] → Dodecanoate (n-C12:0) [cytosol] + H+ [cytosol]. Dodecanoate transport via proton symport, encoded by WP_067149403.1.
- Dihydroxyacetone [extracellular space] ⇌ Dihydroxyacetone [cytosol]. Dihydroxyacetone transport via facilitated diffusion, no gene assigned.
- ATP [cytosol] + H2O [cytosol] + Fe2+ [extracellular space] → ADP [cytosol] + Fe2+ [cytosol] + H+ [cytosol] + Phosphate [cytosol]. Iron (II) transport via ABC system, encoded by WP_067145185.1.
- Formate [extracellular space] + H+ [extracellular space] → Formate [cytosol] + H+ [cytosol]. Formate transport in via proton symport, encoded by WP_067148592.1.
- D-Galactose [extracellular space] + H+ [extracellular space] → D-Galactose [cytosol] + H+ [cytosol]. D galactose transport in via proton symport, encoded by WP_067147849.1.
- Phosphoenolpyruvate [cytosol] + Galactitol [extracellular space] → Galactitol 1-phosphate [cytosol] + Pyruvate [cytosol]. Galactitol transport via PEP:Pyr PTS, no gene assigned.
- D-Galacturonate [extracellular space] + H+ [extracellular space] ⇌ D-Galacturonate [cytosol] + H+ [cytosol]. D-galacturonate transport via proton symport, reversible, encoded by WP_067147008.1.
- D-Glucuronate [extracellular space] + H+ [extracellular space] ⇌ D-Glucuronate [cytosol] + H+ [cytosol]. D-glucuronate transport via proton symport, reversible, encoded by WP_067147008.1.
- ATP [cytosol] + H2O [cytosol] + Beta-1,3/1,4-glucan (Barley, n=6, Glc beta1->3,4 Glc) [extracellular space] → ADP [cytosol] + H+ [cytosol] + Phosphate [cytosol] + Beta-1,3/1,4-glucan (Barley, n=6, Glc beta1->3,4 Glc) [cytosol]. Glucan transport via ATP transporter, no gene assigned.
- ATP [cytosol] + H2O [cytosol] + Beta-1,3/1,4-glucan (Barley, n=4, Glc beta1->3,4 Glc) [extracellular space] → ADP [cytosol] + H+ [cytosol] + Phosphate [cytosol] + Beta-1,3/1,4-glucan (Barley, n=4, Glc beta1->3,4 Glc) [cytosol]. Glucan transport via ATP transporter, no gene assigned.
- L-Glutamate [extracellular space] + H+ [extracellular space] ⇌ L-Glutamate [cytosol] + H+ [cytosol]. L glutamate transport via proton symport  reversible, encoded by WP_067148017.1.
- L-Glutamate [extracellular space] + Sodium [extracellular space] → L-Glutamate [cytosol] + Sodium [cytosol]. Na+/glutamate symport, encoded by WP_067148017.1.
- H+ [periplasm] + Hexadecanoate (n-C16:0) [periplasm] → H+ [cytosol] + Hexadecanoate (n-C16:0) [cytosol]. Hexadecanoate transport via proton symport, encoded by WP_067146083.1.
- H+ [extracellular space] + Myo-Inositol [extracellular space] ⇌ H+ [cytosol] + Myo-Inositol [cytosol]. Inositol transport in via proton symport, no gene assigned.
- Potassium [extracellular space] → Potassium [cytosol]. Potassium transport via uniport (facilitated diffusion), encoded by WP_067145815.1.
- ATP [cytosol] + H2O [cytosol] + Laminaribiose [extracellular space] → ADP [cytosol] + H+ [cytosol] + Phosphate [cytosol] + Laminaribiose [cytosol]. Laminoribiose transport via ABC-transporter, no gene assigned.
- L-Lactate [cytosol] + Sodium [cytosol] + 2 H+ [extracellular space] + L-Malate [extracellular space] → 2 H+ [cytosol] + L-Malate [cytosol] + L-Lactate [extracellular space] + Sodium [extracellular space]. Malate HNa lactate antiporter, encoded by WP_067146282.1.
- ATP [cytosol] + H2O [cytosol] + Maltoheptaose [extracellular space] → ADP [cytosol] + H+ [cytosol] + Maltoheptaose [cytosol] + Phosphate [cytosol]. MALTHPabc, no gene assigned.
- H+ [extracellular space] + D-Mannose 1-phosphate [extracellular space] ⇌ H+ [cytosol] + D-Mannose 1-phosphate [cytosol]. MAN1P transport inout via proton symport, no gene assigned.
- ATP [cytosol] + H2O [cytosol] + Mannotetraose [extracellular space] → ADP [cytosol] + H+ [cytosol] + Phosphate [cytosol] + Mannotetraose [cytosol]. Mannotetraose transport via ABC transporter, no gene assigned.
- Magnesium [extracellular space] → Magnesium [cytosol]. Magnesium transport in/out via permease (no H+), encoded by WP_067147567.1 or WP_084399398.1.
- H+ [extracellular space] + Mn2+ [extracellular space] → H+ [cytosol] + Mn2+ [cytosol]. Manganese transport in via proton symport, encoded by WP_067151002.1.
- H+ [periplasm] + Ammonium [periplasm] → H+ [cytosol] + Ammonium [cytosol]. Ammonia ireversible transport (periplasm), encoded by WP_067144981.1.
- H+ [periplasm] + Undecaprenyl diphosphate galactose-rhamnose-mannose-abequose-acetyl [cytosol] → H+ [cytosol] + Undecaprenyl diphosphate galactose-rhamnose-mannose-abequose-acetyl [periplasm]. O-antigen unit (O5) translocase, no gene assigned.
- Undecaprenyl diphosphate galactose-rhamnose-mannose-abequose-acetyl [periplasm] → Undecaprenyl diphosphate galactose-rhamnose-mannose-abequose-acetyl [extracellular space]. O-antigen unit (O5) translocase, no gene assigned.
- H+ [periplasm] + Octadecanoate (n-C18:0) [periplasm] → H+ [cytosol] + Octadecanoate (n-C18:0) [cytosol]. Octadecanoate transport via proton symport, no gene assigned.
- H+ [periplasm] + Octadecenoate (n-C18:1) [periplasm] → H+ [cytosol] + Octadecenoate (n-C18:1) [cytosol]. Octadecenoate transport via proton symport, no gene assigned.
- H+ [extracellular space] + Sulfate [extracellular space] → H+ [cytosol] + Sulfate [cytosol]. Sulfate transport in via proton symport, encoded by WP_067149676.1.
- Sulfur [extracellular space] ⇌ Sulfur [cytosol]. Sulfur diffusion, spontaneous (no gene).
- H+ [extracellular space] + Thymidine [extracellular space] → H+ [cytosol] + Thymidine [cytosol]. Thymidine transport in via proton symport, encoded by WP_067144796.1.
- H+ [periplasm] + Tetradecanoate (n-C14:0) [periplasm] → H+ [cytosol] + Tetradecanoate (n-C14:0) [cytosol]. Tetradecanoate transport via proton symport, encoded by WP_067149403.1.
- ATP [cytosol] + H2O [cytosol] + Xylotriose [extracellular space] → ADP [cytosol] + H+ [cytosol] + Phosphate [cytosol] + Xylotriose [cytosol]. Xylotriose ABC transport, no gene assigned.
- ATP [cytosol] + H2O [cytosol] + Xylan (4 backbone units, 1 glcur side chain) [extracellular space] → ADP [cytosol] + H+ [cytosol] + Phosphate [cytosol] + Xylan (4 backbone units, 1 glcur side chain) [cytosol]. Oligo-xylan ABC transport, no gene assigned.
- ATP [cytosol] + H2O [cytosol] + Xylobiose [extracellular space] → ADP [cytosol] + H+ [cytosol] + Phosphate [cytosol] + Xylobiose [cytosol]. Xylobiose ABC transport, no gene assigned.
- Zinc [cytosol] + H+ [extracellular space] + Potassium [extracellular space] → H+ [cytosol] + Potassium [cytosol] + Zinc [extracellular space]. Zinc transport out via antiport, encoded by WP_067145537.1.

Subsystem: Transport